Target: Mical3
Organism: Mus musculus (translated from human by orthology)
Identifier: Q8CJ19
Protein name: [F-actin]-monooxygenase MICAL3

Regulation collected from pathway and interaction resources:
- Foxp3 (Forkhead box protein P3) regulates transcription of Mical3 [HTRIdb; PMID 20554955]
- Nr1i2 (Nuclear receptor subfamily 1 group I member 2) induces transcription of Mical3 [HTRI, HTRIdb, DoRothEA confidence D; PMID 19129222]